Pathway: Protein export - Elizabethkingia sp. 2-6
KEGG pathway elz03060
Organism: Elizabethkingia sp. 2-6 (Prokaryotes > Bacteria > Bacteroidota > Elizabethkingia)
The steps and any description are KEGG's general ones. This genome's genes are matched to them by orthology.
Class: Genetic Information Processing > Folding, sorting and degradation

[Genes]
- secY (FCS00_12630): preprotein translocase subunit SecY [K03076]
- secE (FCS00_08895): preprotein translocase subunit SecE [K03073]
- secG (FCS00_05480): preprotein translocase subunit SecG [K03075]
- FCS00_00160: protein translocase subunit SecDF [K12257]
- yajC (FCS00_09185): preprotein translocase subunit YajC [K03210]
- yidC (FCS00_08145): membrane protein insertase YidC [K03217]
- secA (FCS00_10400): preprotein translocase subunit SecA [K03070; EC 7.4.2.8]
- FCS00_15860: signal recognition particle protein [K03106; EC 3.6.5.4]
- ffs (FCS00_17990): signal recognition particle sRNA small type [K01983]
- ftsY (FCS00_08650): signal recognition particle-docking protein FtsY [K03110]
- FCS00_13410: twin-arginine translocase TatA/TatE family subunit [K03116]
- tatC (FCS00_18155): twin-arginine translocase subunit TatC [K03118]
- lepB (FCS00_02880): signal peptidase I [K03100; EC 3.4.21.89]
- FCS00_09695: lipoprotein signal peptidase [K03101; EC 3.4.23.36]
- FCS00_14605: hypothetical protein [K13280; EC 3.4.21.89]
